tRNA modification in Pusillibacter faecalis MM59

Genome GCF_018408705.1 (Clostridia); 33 of 67 orthologous groups present.

- DusA, tRNA-dihydrouridine synthase (COG0042; EC 1.3.1.91): KJS55_RS04330 (WP_213542767.1, 321 aa), KJS55_RS10735 (WP_187029700.1, 322 aa)
  (1) 5,6-dihydrouridine(20) in tRNA + NADP(+) = uridine(20) in tRNA + NADPH + H(+). (2) 5,6-dihydrouridine(20) in tRNA + NAD(+) = uridine(20) in tRNA + NADH + H(+)
- MiaA, tRNA A37 N6-isopentenylltransferase MiaA (COG0324; EC 2.5.1.75): KJS55_RS07435 (WP_213543027.1, 314 aa)
  adenosine(37) in tRNA + dimethylallyl diphosphate = N(6)-dimethylallyladenosine(37) in tRNA + diphosphate
- MiaB, tRNA A37 methylthiotransferase MiaB (COG0621; EC 2.8.4.3): KJS55_RS04180 (WP_187028242.1, 431 aa), KJS55_RS05125 (WP_213542840.1, 441 aa), KJS55_RS07385 (WP_228300485.1, 472 aa)
  N(6)-dimethylallyladenosine(37) in tRNA + (sulfur carrier)-SH + AH2 + 2 S-adenosyl-L-methionine = 2-methylsulfanyl-N(6)-dimethylallyladenosine(37) in tRNA + (sulfur carrier)-H + 5'-deoxyadenosine + L-methionine + A + S-adenosyl-L-homocysteine + 2 H(+)
- TsaB, tRNA A37 threonylcarbamoyladenosine modification protein TsaB (COG1214): KJS55_RS11785 (WP_187032153.1, 232 aa)
- TsaC, tRNA A37 threonylcarbamoyladenosine synthetase subunit TsaC/SUA5/YrdC (COG0009; EC 2.7.7.87): KJS55_RS11995 (WP_228300528.1, 556 aa)
  L-threonine + hydrogencarbonate + ATP = L-threonylcarbamoyladenylate + diphosphate + H2O
- TsaD, tRNA A37 threonylcarbamoyltransferase TsaD (COG0533; EC 2.3.1.234): KJS55_RS13885 (WP_187030671.1, 335 aa)
  L-threonylcarbamoyladenylate + adenosine(37) in tRNA = N(6)-L-threonylcarbamoyladenosine(37) in tRNA + AMP + H(+)
- TsaE, tRNA A37 threonylcarbamoyladenosine biosynthesis protein TsaE (COG0802): KJS55_RS11790 (WP_187032155.1, 143 aa)
- TcdA, tRNA A37 threonylcarbamoyladenosine dehydratase (COG1179): KJS55_RS12130 (WP_213543687.1, 242 aa)
- TrmB, tRNA G46 N7-methylase TrmB (COG0220; EC 2.1.1.33): KJS55_RS16170 (WP_213543869.1, 346 aa)
  guanosine(46) in tRNA + S-adenosyl-L-methionine = N(7)-methylguanosine(46) in tRNA + S-adenosyl-L-homocysteine
- TrmD, tRNA G37 N-methylase TrmD (COG0336; EC 2.1.1.228): KJS55_RS12265 (WP_213543404.1, 254 aa)
  guanosine(37) in tRNA + S-adenosyl-L-methionine = N(1)-methylguanosine(37) in tRNA + S-adenosyl-L-homocysteine + H(+)
- MnmA, tRNA U34 2-thiouridine synthase MnmA/TrmU, contains the PP-loop ATPase domain (COG0482; EC 2.8.1.13): KJS55_RS02340 (WP_228300438.1, 358 aa)
  S-sulfanyl-L-cysteinyl-[protein] + uridine(34) in tRNA + AH2 + ATP = 2-thiouridine(34) in tRNA + L-cysteinyl-[protein] + A + AMP + diphosphate + H(+)
- MnmE, tRNA U34 5-carboxymethylaminomethyl modifying GTPase MnmE/TrmE (COG0486): KJS55_RS06915 (WP_213542988.1, 462 aa)
- MnmG, tRNA U34 5-carboxymethylaminomethyl modifying enzyme MnmG/GidA (COG0445): KJS55_RS08490 (WP_187032500.1, 621 aa)
- PcnB, tRNA nucleotidyltransferase/poly(A) polymerase (COG0617; EC 2.7.7.72): KJS55_RS12440 (WP_228300534.1, 440 aa)
  a tRNA precursor + 2 CTP + ATP = a tRNA with a 3' CCA end + 3 diphosphate
- QueA, S-adenosylmethionine:tRNA-ribosyltransferase-isomerase (queuine synthetase) (COG0809; EC 2.4.99.17): KJS55_RS15665 (WP_213543810.1, 341 aa)
  7-aminomethyl-7-carbaguanosine(34) in tRNA + S-adenosyl-L-methionine = epoxyqueuosine(34) in tRNA + adenine + L-methionine + 2 H(+)
- SpoU, tRNA G18 (ribose-2'-O)-methylase SpoU (COG0566; EC 2.1.1.34): KJS55_RS09435 (WP_187029211.1, 255 aa), KJS55_RS11660 (WP_213543357.1, 252 aa)
  guanosine(18) in tRNA + S-adenosyl-L-methionine = 2'-O-methylguanosine(18) in tRNA + S-adenosyl-L-homocysteine + H(+)
- TadA, tRNA(Arg) A34 adenosine deaminase TadA (COG0590; EC 3.5.4.33): KJS55_RS09160 (WP_187031547.1, 155 aa), KJS55_RS12360 (WP_213543410.1, 159 aa)
  adenosine(34) in tRNA + H2O + H(+) = inosine(34) in tRNA + NH4(+)
- RluF, tRNA(Tyr)-35 pseudouridylate synthase RluF (COG1187): KJS55_RS03110 (WP_187032089.1, 239 aa), KJS55_RS15305 (WP_213543781.1, 237 aa)
- Tgt, Queuine/archaeosine tRNA-ribosyltransferase (COG0343; EC 2.4.2.29): KJS55_RS15675 (WP_213543812.1, 377 aa)
  7-aminomethyl-7-carbaguanine + guanosine(34) in tRNA = 7-aminomethyl-7-carbaguanosine(34) in tRNA + guanine
- TilS, tRNA(Ile)-lysidine synthase TilS/MesJ or tRNA-C32 2-thiocytidine synthase TtcA (COG0037; EC 6.3.4.19;EC 2.8.1.-): KJS55_RS00690 (WP_187032808.1, 287 aa), KJS55_RS07620 (WP_213543046.1, 452 aa)
  cytidine(34) in tRNA(Ile2) + L-lysine + ATP = lysidine(34) in tRNA(Ile2) + AMP + diphosphate + H(+)
- TmcAL, tRNA(Met) C34-N4-acetylcytidine synthase TmcAL (COG1323; EC 6.3.4.-): KJS55_RS03220 (WP_213542635.1, 397 aa)
- Trm4, tRNA-C34 or C48 C5-methylase Trm4/Trm9 (COG0144; EC:2.1.1.229;EC 2.1.1.-): KJS55_RS15430 (WP_228300583.1, 439 aa)
  5-(carboxymethyl)uridine(34) in tRNA + S-adenosyl-L-methionine = 5-(2-methoxy-2-oxoethyl)uridine(34) in tRNA + S-adenosyl-L-homocysteine
- TrmA, tRNA/tmRNA/rRNA uracil-C5-methylase, TrmA/RlmC/RlmD family (COG2265; EC 2.1.1.35;EC 2.1.1.189;EC 2.1.1.190): KJS55_RS04560 (WP_213542791.1, 540 aa)
  uridine(54) in tRNA + S-adenosyl-L-methionine = 5-methyluridine(54) in tRNA + S-adenosyl-L-homocysteine + H(+); uridine(747) in 23S rRNA + S-adenosyl-L-methionine = 5-methyluridine(747) in 23S rRNA + S-adenosyl-L-homocysteine + H(+); uridine(1939) in 23S rRNA + S-adenosyl-L-methionine = 5-methyluridine(1939) in 23S rRNA + S-adenosyl-L-homocysteine + H(+)
- TrmFO, Folate-dependent tRNA-U54 methylase TrmFO/GidA (COG1206; EC 2.1.1.74): KJS55_RS11685 (WP_213543361.1, 436 aa)
  (1) uridine(54) in tRNA + (6R)-5,10-methylene-5,6,7,8-tetrahydrofolate + NADH + H(+) = 5-methyluridine(54) in tRNA + (6S)-5,6,7,8-tetrahydrofolate + NAD(+). (2) uridine(54) in tRNA + (6R)-5,10-methylene-5,6,7,8-tetrahydrofolate + NADPH + H(+) = 5-methyluridine(54) in tRNA + (6S)-5,6,7,8-tetrahydrofolate + NADP(+)
- Dcm, tRNA-C38 C5-methylase DNMT2/TRDMT1 (COG0270; EC 2.1.1.204): KJS55_RS01585 (WP_213542548.1, 605 aa), KJS55_RS12700 (WP_213543443.1, 361 aa), KJS55_RS13050 (WP_213543472.1, 361 aa)
  cytidine(38) in tRNA + S-adenosyl-L-methionine = 5-methylcytidine(38) in tRNA + S-adenosyl-L-homocysteine + H(+)
- TapT, tRNA-U47 aminocarboxypropyltransferase TapT (COG1187; EC:2.5.1.25): KJS55_RS03110 (WP_187032089.1, 239 aa), KJS55_RS15305 (WP_213543781.1, 237 aa)
  a uridine in tRNA + S-adenosyl-L-methionine = a 3-[(3S)-3-amino-3-carboxypropyl]uridine in tRNA + S-methyl-5'-thioadenosine + H(+)
- TrmK, tRNA-A22 N1-methylase (COG2384; EC 2.1.1.217): KJS55_RS15745 (WP_213543817.1, 236 aa)
  adenosine(22) in tRNA + S-adenosyl-L-methionine = N(1)-methyladenosine(22) in tRNA + S-adenosyl-L-homocysteine + H(+)
- TrmL, tRNA(Leu) C34 or U34 (ribose-2'-O)-methylase TrmL, contains SPOUT domain (COG0219; EC 2.1.1.207): KJS55_RS08300 (WP_187032006.1, 166 aa)
  (1) cytidine(34) in tRNA + S-adenosyl-L-methionine = 2'-O-methylcytidine(34) in tRNA + S-adenosyl-L-homocysteine + H(+). (2) 5-carboxymethylaminomethyluridine(34) in tRNA(Leu) + S-adenosyl-L-methionine = 5-carboxymethylaminomethyl-2'-O-methyluridine(34) in tRNA(Leu) + S-adenosyl-L-homocysteine + H(+)
- TrmN6, tRNA1(Val) A37 N6-methylase TrmN6 (COG4123; EC 2.1.1.223): KJS55_RS01770 (WP_213542570.1, 242 aa), KJS55_RS11165 (WP_055179926.1, 265 aa)
  adenosine(37) in tRNA1(Val) + S-adenosyl-L-methionine = N(6)-methyladenosine(37) in tRNA1(Val) + S-adenosyl-L-homocysteine + H(+)
- TrmO, tRNA (Thr-GGU) A37 N6-methylase (COG1720; EC 2.1.1.-): KJS55_RS10805 (WP_228300517.1, 229 aa)
- Trm14, tRNA-G6 N2-methylase Trm14 (COG0116; EC 2.1.1.256): KJS55_RS07665 (WP_187030208.1, 369 aa)
  guanosine(6) in tRNA + S-adenosyl-L-methionine = N(2)-methylguanosine(6) in tRNA + S-adenosyl-L-homocysteine + H(+)
- TruA, tRNA-U38,U39,U40 pseudouridine synthase TruA (COG0101; EC 5.4.99.12): KJS55_RS04985 (WP_187028125.1, 251 aa)
  uridine(38/39/40) in tRNA = pseudouridine(38/39/40) in tRNA
- TruB, tRNA-U55 pseudouridine synthase TruB (COG0130; EC 5.4.99.25): KJS55_RS10760 (WP_213543323.1, 288 aa)
  uridine(55) in tRNA = pseudouridine(55) in tRNA
Not found in this genome: MiaE (COG4445), Bud32 (COG3642), Pcc1 (COG2892), Trm11 (COG1041), MnmC (COG4121), QueC (COG0603), QueD (COG0720), QueE (COG0602), QueFC (COG0780), QueG (COG1600), CCA1 (COG1746), Cgi121 (COG1617), Gcd14 (COG2519), Pus10 (COG1258), SEN2 (COG1676), SelU (COG2603), Tan1 (COG1818), Thg1 (COG4021), TiaS (COG1571), TmcA (COG1444), Trl1 (COG5324), Trm5 (COG2520), Trm7 (COG0293), TrmJ (COG0565), CmoB (COG0500), CmoM (COG2227), TrmR (COG4122), TrmY (COG1901), Trm1 (COG1867), Trm10 (COG2419), TruD (COG0585), Tyw1 (COG0731), Tyw3 (COG1590),  (COG2117)
